Peptidoglycan recycling in Yersinia pestis

Class: Cell wall biogenesis. Proteins placed by automatic annotation (unreviewed entries).

Member: UDP-N-acetylmuramate L-alanyl-gamma-D-glutamyl-meso-2,6-diaminoheptanedioate ligase (EC 6.3.2.45). Genes: mpl (YPO3519, Q0WBD0)
  UDP-N-acetyl-alpha-D-muramate + L-alanyl-gamma-D-glutamyl-meso-2,6-diaminopimelate + ATP = UDP-N-acetyl-alpha-D-muramoyl-L-alanyl-gamma-D-glutamyl-meso-2,6-diaminopimelate + ADP + phosphate + H(+) [RHEA:29563]
Other members. Genes: mpl (YP_0564, A0A2U2GXX0)
